Organism: Microlunatus sagamiharensis. Proteins placed by automatic annotation (unreviewed entries).

Sub-pathway: CO(2) and NH(3) from urea (urease route)
Step 1 of 1: urease (EC 3.5.1.5). Genes: ureC (SAMN04488544_2567, A0A1H2MRL4)
  urea + 2 H2O + H(+) = hydrogencarbonate + 2 NH4(+) [RHEA:20557]

Pathway: urea degradation (nitrogen metabolism) in Microlunatus sagamiharensis.
